Valine, leucine, and isoleucine metabolism in Nocardia acidivorans NBRC 108247
Subsystem of EMBL GEMs Nocardia acidivorans NBRC 108247, a genome-scale metabolic model of Nocardia acidivorans NBRC 108247. It holds 19 reactions and 19 genes.
The model file names no subsystems; reactions are grouped by the subsystem or pathway that their identifiers have in BiGG, VMH, KEGG or MetaCyc, so a group may be only a fragment of its pathway.

- H2O + (S)-3-Hydroxyisobutyryl-CoA -> CoA + H+ + 3-Hydroxy-2-methylpropanoate in the cytosol. 3-hydroxyisobutyryl-CoA hydrolase (EC 3.1.2.4), encoded by WP_067573487.1.
- NAD+ + 3-Hydroxy-2-methylpropanoate -> H+ + NADH + (S)-Methylmalonate semialdehyde in the cytosol. 3-hydroxyisobutyrate dehydrogenase (EC 1.1.1.35), encoded by WP_084514215.1.
- H+ + 2 Pyruvate -> (S)-2-Acetolactate + CO2 in the cytosol. Acetolactate synthase (EC 2.2.1.6), encoded by WP_067574356.1 and WP_067574357.1.
- O2 + 2 Isobutyryl-CoA -> 2 H2O + 2 2-Methylprop-2-enoyl-CoA in the cytosol. Acyl CoA dehydrogenase  isobutyryl CoA (EC 1.3.99.2), encoded by WP_067568570.1 or WP_067574611.1 or WP_084515653.1.
- (R)-2,3-Dihydroxy-3-methylbutanoate -> 3-Methyl-2-oxobutanoate + H2O in the cytosol. Dihydroxy-acid dehydratase (2,3-dihydroxy-3-methylbutanoate) (EC 4.2.1.9), encoded by WP_067574355.1.
- 3-Methyl-2-oxobutanoate + Acetyl-CoA + H2O -> 3-Carboxy-3-hydroxy-4-methylpentanoate + CoA + H+ in the cytosol. 2-isopropylmalate synthase (EC 2.3.3.13), encoded by WP_067569319.1 or WP_084515122.1.
- 2-Isopropylmaleate + H2O <-> 3-Carboxy-3-hydroxy-4-methylpentanoate in the cytosol. 2-isopropylmalate hydratase (EC 4.2.1.33), encoded by WP_067571621.1 and WP_067571623.1.
- H2O + NAD+ + L-Valine <-> 3-Methyl-2-oxobutanoate + H+ + NADH + Ammonium in the cytosol. Valine dehydrogenase (EC 1.4.1.23, 1.4.1.9), encoded by WP_067565507.1.
- 2-Oxoglutarate + L-Valine <-> 3-Methyl-2-oxobutanoate + L-Glutamate in the cytosol. Valine transaminase (EC 2.6.1.6), encoded by WP_067565250.1.
- 2-Oxoglutarate + L-Isoleucine <-> (S)-3-Methyl-2-oxopentanoate + L-Glutamate in the cytosol. Isoleucine transaminase (EC 2.6.1.42), encoded by WP_067565250.1.
- 2-Oxoglutarate + L-Leucine <-> 4-Methyl-2-oxopentanoate + L-Glutamate in the cytosol. Leucine transaminase (EC 2.6.1.67), encoded by WP_067565250.1.
- H2O + L-Leucine + NAD+ <-> 4-Methyl-2-oxopentanoate + H+ + NADH + Ammonium in the cytosol. L leucine dehydrogenase (EC 1.4.1.9), encoded by WP_067565507.1.
- 3-Carboxy-2-hydroxy-4-methylpentanoate + NAD+ -> 3-Carboxy-4-methyl-2-oxopentanoate + H+ + NADH in the cytosol. 3-isopropylmalate dehydrogenase (EC 1.1.1.85), encoded by WP_067571609.1.
- 3-Carboxy-4-methyl-2-oxopentanoate + H+ -> 4-Methyl-2-oxopentanoate + CO2 in the cytosol. 2-Oxo-4-methyl-3-carboxypentanoate decarboxylation (EC 1.1.1.85), spontaneous (no gene).
- 3-Carboxy-2-hydroxy-4-methylpentanoate <-> 2-Isopropylmaleate + H2O in the cytosol. 3-isopropylmalate dehydratase (EC 4.2.1.33), encoded by WP_067571621.1 and WP_067571623.1.
- L-Threonine -> 2-Oxobutanoate + Ammonium in the cytosol. L-threonine deaminase (EC 4.3.1.19), encoded by WP_067565671.1 or WP_067571054.1 or WP_067573419.1.
- 2-Oxobutanoate + H+ + Pyruvate -> (S)-2-Aceto-2-hydroxybutanoate + CO2 in the cytosol. 2-aceto-2-hydroxybutanoate synthase (EC 2.2.1.6), no gene assigned.
- (S)-2-Aceto-2-hydroxybutanoate + H+ + NADPH <-> (R)-2,3-Dihydroxy-3-methylpentanoate + NADP+ in the cytosol. Ketol-acid reductoisomerase (2-Acetolactate) (EC 1.1.1.86), encoded by WP_067574358.1.
- (R)-2,3-Dihydroxy-3-methylpentanoate -> (S)-3-Methyl-2-oxopentanoate + H2O in the cytosol. Dihydroxy-acid dehydratase (2,3-dihydroxy-3-methylpentanoate) (EC 4.2.1.9), encoded by WP_067574355.1.